MapMan bin: Vesicle trafficking > post-Golgi trafficking > clathrin coated vesicle (CCV) machinery > AP-1 trans-Golgi network cargo adaptor complex > small subunit sigma (AP1S)
Species: Tripterygium wilfordii
Database: MapMan bin assignment (PLAZA 5.0)
Identifier: 22.3.1.2.4
Parent bin: Vesicle trafficking > post-Golgi trafficking > clathrin coated vesicle (CCV) machinery > AP-1 trans-Golgi network cargo adaptor complex

Genes assigned to this bin (3):
- TWI38G1500
- TWI75G1792
- TWI79G1396
